Pantothenate and CoA biosynthesis in Zymoseptoria brevis
Subsystem of Zymoseptoria_brevis_gca_000966595.ASM96659v1-M-810.5470989024957 (icakin/zt-temperature-prothioconazole), a genome-scale metabolic model of Zymoseptoria brevis. It holds 9 reactions and 8 genes.
The model file names no subsystems; reactions are grouped by the subsystem or pathway that their identifiers have in BiGG, VMH, KEGG or MetaCyc, so a group may be only a fragment of its pathway.

reaction | equation | compartment | EC | gene rule | PMID
UF00062_C: (R)-Pantoate:NADP+ 2-oxidoreductase (1.1.1.169) | 2-dehydropantoate + H+ + NADPH(4-) → NADP(3-) + (R)-pantoate | cytosol | 1.1.1.169 | KJX99516 | -
UF00853_M: 5.10-Methylenetetrahydrofolate:3-methyl-2-oxobutanoate hydroxymethyltransferase (2.1.2.11) | 3-methyl-2-oxobutanoate + H2O + (6R)-5,10-methylenetetrahydrofolate(2-) → 2-dehydropantoate + (6S)-5,6,7,8-tetrahydrofolate | mitochondrion | 2.1.2.11 | KJX96864 | -
UF00868_C: pyruvate:pyruvate acetaldehydetransferase (decarboxylating) (2.2.1.6) | 2 pyruvate + 2 H+ → (S)-2-acetolactate + CO2 | cytosol | 2.2.1.6 | KJX94481 | -
UF00868_M: pyruvate:pyruvate acetaldehydetransferase (decarboxylating) (2.2.1.6) | 2 pyruvate + 2 H+ → (S)-2-acetolactate + CO2 | mitochondrion | 2.2.1.6 | KJX94481 | -
UF01331_C: ATP:pantothenate 4'-phosphotransferase (2.7.1.33) | ATP(4-) + (R)-pantothenate → (R)-4'-phosphonatopantothenate(3-) + ADP(3-) + H+ | cytosol | 2.7.1.33 | KJX94418 | -
UF02368_C: (R)-4'-phosphopantothenate:L-cysteine ligase (ATP-utilizing) (6.3.2.51) | (R)-4'-phosphonatopantothenate(3-) + ATP(4-) + L-cysteine zwitterion → N-[(R)-4-phosphonatopantothenoyl]-L-cysteinate(3-) + AMP(2-) + H+ + diphosphate(3-) | cytosol | 6.3.2.51 | KJX99265 | -
UF01895_C: N-[(R)-4'-Phosphopantothenoyl]-L-cysteine carboxy-lyase (4.1.1.36) | N-[(R)-4-phosphonatopantothenoyl]-L-cysteinate(3-) + H+ → CO2 + D-pantetheine 4'-phosphate(2-) | cytosol | 4.1.1.36 | KJX95977 | -
UF01475_C: ATP:pantetheine-4'-phosphate adenylyltransferase (2.7.7.3) | ATP(4-) + H+ + D-pantetheine 4'-phosphate(2-) → 3'-dephospho-CoA(2-) + diphosphate(3-) | cytosol | 2.7.7.3 | KJX95596 | -
UF01321_C: ATP:dephospho-CoA 3'-phosphotransferase (2.7.1.24) | ATP(4-) + 3'-dephospho-CoA(2-) → ADP(3-) + coenzyme A(4-) + H+ | cytosol | 2.7.1.24 | KJX96269 | -